A KEGG organism pathway
Organism: Gossypium hirsutum (upland cotton) (Eukaryotes > Plants > Eudicots > Mallow family)
The steps and any description are KEGG's general ones. This genome's genes are matched to them by orthology.

Genes
- 107901984: DNA polymerase lambda isoform X1 [K03512; EC 2.7.7.7, 4.2.99.-]
- 107948535: DNA polymerase lambda isoform X1 [K03512; EC 2.7.7.7, 4.2.99.-]
- 107895056: flap endonuclease 1-like isoform X1 [K04799; EC 3.1.-.-]
- 107896560: flap endonuclease 1 [K04799; EC 3.1.-.-]
- 107916254: flap endonuclease 1 [K04799; EC 3.1.-.-]
- 107918535: flap endonuclease 1 isoform X1 [K04799; EC 3.1.-.-]
- 107940281: LOW QUALITY PROTEIN: DNA ligase 4 [K10777; EC 6.5.1.1]
- 121212618: DNA ligase 4-like isoform X1 [K10777; EC 6.5.1.1]
- 107947920: double-strand break repair protein MRE11-like isoform X1 [K10865]
- 107917996: ATP-dependent DNA helicase 2 subunit KU70-like isoform X1 [K10884]
- 107934687: ATP-dependent DNA helicase 2 subunit KU70 [K10884]
- 107893239: DNA repair protein XRCC4 isoform X1 [K10886]

This pathway is Non-homologous end-joining - Gossypium hirsutum (upland cotton).
KEGG pathway ghi03450
Class: Genetic Information Processing > Replication and repair

Nonhomologous end joining (NHEJ) eliminates DNA double-strand breaks (DSBs) by direct ligation. NHEJ involves binding of the KU heterodimer to double-stranded DNA ends, recruitment of DNA-PKcs (MRX complex in yeast), processing of ends, and recruitment of the DNA ligase IV (LIG4)-XRCC4 complex, which brings about ligation. A recent study shows that bacteria accomplish NHEJ using just two proteins (Ku and DNA ligase), whereas eukaryotes require many factors. NHEJ repairs DSBs at all stages of the cell cycle, bringing about the ligation of two DNA DSBs without the need for sequence homology, and so is error-prone.
